Flowering under drought stress

Organism: Olea europaea var. sylvestris
Source: Plant Reactome R-OES-9928785

Inferred computationally, by protein orthology, from the curated rice pathway; names of forms and residue numbers follow that pathway's proteins.

Parent pathway: Responses to stimuli: abiotic stimuli and stresses
Contains the pathways:
- Severe drought
- Mild drought

Participating genes (sub-pathways included) (38): OE9A003128, OE9A014768, OE9A016584, OE9A016697, OE9A023376, OE9A026338, OE9A026972, OE9A030711, OE9A035752, OE9A035858, OE9A037908, OE9A040961, OE9A041303, OE9A048204, OE9A052221, OE9A055923, OE9A058894, OE9A059644, OE9A061114, OE9A073591, OE9A074094, OE9A075379, OE9A077048, OE9A077695, OE9A082516, OE9A082810, OE9A088370, OE9A092077, OE9A093613, OE9A094303, OE9A098528, OE9A099504, OE9A099730, OE9A105013, OE9A106234, OE9A109823, OE9A110620, OE9A121592